A KEGG organism pathway
Organism: Sinorhizobium garamanticum (Prokaryotes > Bacteria > Alphaproteobacteria > Sinorhizobium)
Derived from the reference map by orthology, which does not show that the pathway is active here.

Reactions:
  D-Glucose 1-phosphate => dTDP-glucose. dTTP + D-Glucose 1-phosphate <=> Diphosphate + dTDP-glucose (R02328, EC 2.7.7.24). Catalysed by glucose-1-phosphate thymidylyltransferase: rfbA (PZN02_004259), rfbA (PZN02_004862).
  dTDP-glucose => dTDP-4-oxo-6-deoxy-D-glucose. dTDP-glucose <=> dTDP-4-oxo-6-deoxy-D-glucose + H2O (R06513, EC 4.2.1.46). Catalysed by dTDP-glucose 4,6-dehydratase: rfbB (PZN02_004257), rfbB (PZN02_004864).

Name of this pathway: Acarbose and validamycin biosynthesis - Sinorhizobium garamanticum
KEGG pathway egi00525
Class: Metabolism > Biosynthesis of other secondary metabolites
